Organism: Mus musculus (translated from human by orthology)

Regulation collected from pathway and interaction resources:
1. Nr6a1 (Nuclear receptor subfamily 6 group A member 1) induces transcription of [this gene product] [ExTRI, GOA; PMID 15236322, 9099702, 9669523]
2. Phosphorylation at Ser8 by Srpk1 [PhosphoSite]
3. Phosphorylation at Ser10 by Srpk1 [PhosphoSite]
4. Phosphorylation at Ser56 by Srpk1 [PhosphoSite]
5. Phosphorylation at Ser69 by Srpk1 [PhosphoSite]

Target: Prm2
Identifier: P07978
Protein name: Protamine-2